A KEGG organism pathway
Organism: Sedimentibacter sp. zth1 (Prokaryotes > Bacteria > other Bacillota > Sedimentibacter)
Projected from a reference pathway through KEGG orthologs, so not all of it need apply to this organism.

Genes:
mfd (JYG23_09565): transcription-repair coupling factor [K03723; EC 5.6.2.4]
uvrA (JYG23_10245): excinuclease ABC subunit UvrA [K03701]
uvrB (JYG23_10250): excinuclease ABC subunit UvrB [K03702]
uvrC (JYG23_08475): excinuclease ABC subunit UvrC [K03703]
JYG23_02610: ATP-binding domain-containing protein [K03657; EC 5.6.2.4]
JYG23_06205: ATP-dependent helicase [K03657; EC 5.6.2.4]
JYG23_08715: ATP-dependent helicase [K03657; EC 5.6.2.4]
JYG23_10425: UvrD-helicase domain-containing protein [K03657; EC 5.6.2.4]
ligA (JYG23_10420): NAD-dependent DNA ligase LigA [K01972; EC 6.5.1.2]
JYG23_05475: aminotransferase class IV [K10844; EC 5.6.2.3]

Name of this pathway: Nucleotide excision repair - Sedimentibacter sp. zth1
KEGG pathway sedz03420
Class: Genetic Information Processing > Replication and repair
